Organism: Beta vulgaris subsp. vulgaris
Source: MapMan bin assignment (MapMan store resource 534)

Genes assigned to this bin (1):
- bv3_061570_mqjt

MapMan bin: Protein homeostasis > ubiquitin-proteasome system > N-degron pathways > Arg/N-degron pathway > N-terminal modification > Nt-glutamine amidase (NTAQ)
Identifier: 19.2.1.2.1.3
Parent bin: Protein homeostasis > ubiquitin-proteasome system > N-degron pathways > Arg/N-degron pathway > N-terminal modification
